Organism: Streptomyces lunaelactis. Proteins placed by automatic annotation (unreviewed entries).

Other members. Genes: SLUN_16250 (A0A2R4T2W5)

Pathway: protein glycosylation (protein modification) in Streptomyces lunaelactis.
